O-Antigen nucleotide sugar biosynthesis - Neisseria leonii
KEGG pathway nln00541
Organism: Neisseria leonii (Prokaryotes > Bacteria > Betaproteobacteria > Neisseria)
Genes are placed on KEGG's reference pathway by orthology. The organism may not use every step.
Only part of this genome's gene assignments is listed here.
Class: Metabolism > Glycan biosynthesis and metabolism

ADP-LDmanHep biosynthesis, sedoheptulose-7P => ADP-LDmanHep (module M00064, complete in this genome)
1. Sedoheptulose 7-phosphate <=> D-glycero-beta-D-manno-Heptose 7-phosphate (R05645, EC 5.3.1.28). Catalysed by D-sedoheptulose 7-phosphate isomerase: ORY85_06615.
2. D-glycero-beta-D-manno-Heptose 7-phosphate => D-glycero-beta-D-manno-Heptose 1,7-bisphosphate. ATP + D-glycero-beta-D-manno-Heptose 7-phosphate <=> ADP + D-glycero-beta-D-manno-Heptose 1,7-bisphosphate (R05646, EC 2.7.1.167). Catalysed by D-glycero-beta-D-manno-heptose-7-phosphate kinase: rfaE1 (ORY85_10280).
3. D-glycero-beta-D-manno-Heptose 1,7-bisphosphate => D-glycero-beta-D-manno-Heptose 1-phosphate. D-glycero-beta-D-manno-Heptose 1,7-bisphosphate + H2O <=> D-glycero-beta-D-manno-Heptose 1-phosphate + Orthophosphate (R05647, EC 3.1.3.82). Catalysed by D-glycero-D-manno-heptose 1,7-bisphosphate phosphatase: gmhB (ORY85_05605).
4. D-glycero-beta-D-manno-Heptose 1-phosphate => ADP-D-glycero-beta-D-manno-heptose. Reaction R05644.
5. ADP-D-glycero-beta-D-manno-heptose <=> ADP-L-glycero-beta-D-manno-heptose (R05176, EC 5.1.3.20). Catalysed by ADP-L-glycero-D-manno-heptose 6-epimerase: rfaD (ORY85_05360).

dTDP-L-Rha biosynthesis, Glc-1P => dTDP-L-Rha (module M00793, complete in this genome)
1. D-Glucose 1-phosphate => dTDP-glucose. dTTP + D-Glucose 1-phosphate <=> Diphosphate + dTDP-glucose (R02328, EC 2.7.7.24). Catalysed by glucose-1-phosphate thymidylyltransferase: rfbA (ORY85_05900).
2. dTDP-glucose => dTDP-4-oxo-6-deoxy-D-glucose. dTDP-glucose <=> dTDP-4-oxo-6-deoxy-D-glucose + H2O (R06513, EC 4.2.1.46). Catalysed by dTDP-glucose 4,6-dehydratase: rfbB (ORY85_05905).
3. dTDP-4-oxo-6-deoxy-D-glucose <=> dTDP-4-dehydro-beta-L-rhamnose (R06514, EC 5.1.3.13). Catalysed by dTDP-4-dehydrorhamnose 3,5-epimerase: rfbC (ORY85_05890).
4. dTDP-4-dehydro-beta-L-rhamnose => dTDP-L-rhamnose. dTDP-L-rhamnose + NADP+ <=> dTDP-4-dehydro-beta-L-rhamnose + NADPH + H+ (R02777, EC 1.1.1.133). Catalysed by dTDP-4-dehydrorhamnose reductase: rfbD (ORY85_05895), rfbD (ORY85_09605).

CMP-KDO biosynthesis, ribulose-5P => CMP-KDO (module M00063, complete in this genome)
1. D-Ribulose 5-phosphate <=> D-Arabinose 5-phosphate. Reaction R01530.
2. D-Arabinose 5-phosphate => 3-Deoxy-D-manno-octulosonate 8-phosphate. 3-Deoxy-D-manno-octulosonate 8-phosphate + Orthophosphate <=> Phosphoenolpyruvate + D-Arabinose 5-phosphate + H2O (R03254, EC 2.5.1.55). Catalysed by 2-dehydro-3-deoxyphosphooctonate aldolase (KDO 8-P synthase): kdsA (ORY85_09045).
3. 3-Deoxy-D-manno-octulosonate 8-phosphate => 3-Deoxy-D-manno-octulosonate. Reaction R03350.
4. 3-Deoxy-D-manno-octulosonate => CMP-3-deoxy-D-manno-octulosonate. CTP + 3-Deoxy-D-manno-octulosonate <=> Diphosphate + CMP-3-deoxy-D-manno-octulosonate (R03351, EC 2.7.7.38). Catalysed by 3-deoxy-manno-octulosonate cytidylyltransferase (CMP-KDO synthetase): kdsB (ORY85_09630).

GDP-DDmanHep biosynthesis, sedoheptulose-7P => GDP-DDmanHep (module M01028, partly present)
1. Sedoheptulose 7-phosphate <=> D-glycero-alpha-D-manno-Heptose 7-phosphate (R09769, EC 5.3.1.28). Catalysed by D-sedoheptulose 7-phosphate isomerase: ORY85_06615.
2. D-glycero-alpha-D-manno-Heptose 7-phosphate => D-glycero-alpha-D-manno-Heptose 1,7-bisphosphate. Reaction R09770.
3. D-glycero-alpha-D-manno-Heptose 1,7-bisphosphate => D-glycero-alpha-D-manno-Heptose 1-phosphate. D-glycero-alpha-D-manno-Heptose 1,7-bisphosphate + H2O <=> D-glycero-alpha-D-manno-Heptose 1-phosphate + Orthophosphate (R09771, EC 3.1.3.83). Catalysed by D-glycero-D-manno-heptose 1,7-bisphosphate phosphatase: gmhB.
4. D-glycero-alpha-D-manno-Heptose 1-phosphate => GDP-D-glycero-alpha-D-manno-heptose. Reaction R09772.

Further reactions
- UDP-N-acetyl-alpha-D-glucosamine => UDP-2-acetamido-4-dehydro-2,6-dideoxyglucose. UDP-N-acetyl-alpha-D-glucosamine <=> UDP-2-acetamido-4-dehydro-2,6-dideoxyglucose + H2O (R10266, EC 4.2.1.135). Catalysed by UDP-N-acetylglucosamine 4,6-dehydratase: ORY85_01740.
- UDP-2-acetamido-2-deoxy-alpha-D-ribo-hex-3-uluronate => UDP-2-acetamido-3-amino-2,3-dideoxy-alpha-D-glucuronate. UDP-2-acetamido-2-deoxy-alpha-D-ribo-hex-3-uluronate + L-Glutamate <=> UDP-2-acetamido-3-amino-2,3-dideoxy-alpha-D-glucuronate + 2-Oxoglutarate (R10141, EC 2.6.1.98). Catalysed by UDP-2-acetamido-2-deoxy-ribo-hexuluronate aminotransferase: ORY85_01275.
- D-Glucose 1-phosphate <=> UDP-glucose. UTP + D-Glucose 1-phosphate <=> Diphosphate + UDP-glucose (R00289, EC 2.7.7.9). Catalysed by UTP--glucose-1-phosphate uridylyltransferase: galU (ORY85_01430).
- N-Acetyl-alpha-D-glucosamine 1-phosphate => UDP-N-acetyl-alpha-D-glucosamine. UTP + N-Acetyl-alpha-D-glucosamine 1-phosphate <=> Diphosphate + UDP-N-acetyl-alpha-D-glucosamine (R00416, EC 2.7.7.23). Catalysed by bifunctional UDP-N-acetylglucosamine pyrophosphorylase / glucosamine-1-phosphate N-acetyltransferase: glmU (ORY85_07035).

Modules complete in this genome
- CMP-KDO biosynthesis, ribulose-5P => CMP-KDO (M00063)
- ADP-LDmanHep biosynthesis, sedoheptulose-7P => ADP-LDmanHep (M00064)
- dTDP-L-Rha biosynthesis, Glc-1P => dTDP-L-Rha (M00793)
